Organism: Pedobacter jejuensis. Proteins placed by automatic annotation (unreviewed entries).

Sub-pathway: L-serine from 3-phospho-D-glycerate
Step 2 of 3: phosphoserine transaminase (EC 2.6.1.52). Genes: serC (D7004_11930, A0A3N0BT58)
  O-phospho-L-serine + 2-oxoglutarate = 3-phosphooxypyruvate + L-glutamate [RHEA:14329]
  4-(phosphooxy)-L-threonine + 2-oxoglutarate = (R)-3-hydroxy-2-oxo-4-phosphooxybutanoate + L-glutamate [RHEA:16573]

Pathway: L-serine biosynthesis (amino-acid biosynthesis) in Pedobacter jejuensis.
